MapMan bin: Protein homeostasis > ubiquitin-proteasome system > membrane-associated protein degradation > ER-associated protein degradation (ERAD) > substrate extraction > membrane protein retrotranslocase (DFM1)
Species: Sorghum bicolor
Database: MapMan bin assignment (PLAZA 5.0)
Identifier: 19.2.4.2.2.2
Parent bin: Protein homeostasis > ubiquitin-proteasome system > membrane-associated protein degradation > ER-associated protein degradation (ERAD) > substrate extraction

Genes assigned to this bin (2):
- LOC110431115 (derlin-2.2)
- LOC8065890 (derlin-1.2)
